L-homocysteine biosynthesis in Armillaria gallica

Class: Amino-acid biosynthesis. Proteins placed by automatic annotation (unreviewed entries).

Sub-pathway: L-homocysteine from S-adenosyl-L-homocysteine
Step 1 of 1: adenosylhomocysteinase (EC 3.13.2.1). Genes: ARMGADRAFT_990974 (A0A2H3DTA3)
  S-adenosyl-L-homocysteine + H2O = L-homocysteine + adenosine [RHEA:21708]
